Organism: Methylogaea oryzae. Proteins placed by automatic annotation (unreviewed entries).

Other members. Genes: shc (MoryE10_13350, A0A8D4VQE3)

Pathway: hopanoid biosynthesis (secondary metabolite biosynthesis) in Methylogaea oryzae.
